beta-Alanine metabolism - Microbacterium hominis
KEGG pathway mhos00410
Organism: Microbacterium hominis (Prokaryotes > Bacteria > Actinomycetota > Microbacterium)
Genes are placed on KEGG's reference pathway by orthology. The organism may not use every step.
Only part of this genome's gene assignments is listed here.
Class: Metabolism > Metabolism of other amino acids

[Reactions]
* Propanoyl-CoA <=> Propenoyl-CoA. Propanoyl-CoA + Oxygen <=> Propenoyl-CoA + Hydrogen peroxide (R12356, EC 1.3.3.6). Catalysed by acyl-CoA oxidase: CXR34_16350.
* Propenoyl-CoA <=> 3-Hydroxypropionyl-CoA. 3-Hydroxypropionyl-CoA <=> Propenoyl-CoA + H2O (R03045, EC 4.2.1.17). Catalysed by enoyl-CoA hydratase: CXR34_02625.
* 3-Oxopropanoate => Acetyl-CoA. 3-Oxopropanoate + CoA + NAD+ <=> Acetyl-CoA + CO2 + NADH + H+ (R00705, EC 1.2.1.18, 1.2.1.27). Catalysed by malonate-semialdehyde dehydrogenase (acetylating) / methylmalonate-semialdehyde dehydrogenase: mmsA (CXR34_02585), mmsA (CXR34_11905).
* 3-Oxopropanoate => Acetyl-CoA. 3-Oxopropanoate + CoA + NADP+ <=> Acetyl-CoA + CO2 + NADPH + H+ (R00706, EC 1.2.1.18). Catalysed by malonate-semialdehyde dehydrogenase (acetylating) / methylmalonate-semialdehyde dehydrogenase: mmsA.
* beta-Alanine <=> 3-Oxopropanoate. beta-Alanine + 2-Oxoglutarate <=> 3-Oxopropanoate + L-Glutamate (R00908, EC 2.6.1.19, 2.6.1.55). Catalysed by 4-aminobutyrate aminotransferase / (S)-3-amino-2-methylpropionate transaminase / 5-aminovalerate transaminase: gabT (CXR34_04670); taurine---2-oxoglutarate transaminase: CXR34_02580.
